Fatty acid biosynthesis in Adhaeribacter radiodurans

Class: Lipid metabolism. Proteins placed by automatic annotation (unreviewed entries).

Member: beta-ketoacyl-[acyl-carrier-protein] synthase III (EC 2.3.1.180). Genes: fabH (HUW48_07485, A0A7L7L541), fabH (HUW48_10160, A0A7L7L769)
  malonyl-[ACP] + acetyl-CoA + H(+) = 3-oxobutanoyl-[ACP] + CO2 + CoA [RHEA:12080]
Member: 3-oxoacyl-[acyl-carrier-protein] reductase (EC 1.1.1.100). Genes: fabG (HUW48_19015, A0A7L7LC91)
  a (3R)-hydroxyacyl-[ACP] + NADP(+) = a 3-oxoacyl-[ACP] + NADPH + H(+) [RHEA:17397]
Member: beta-ketoacyl-[acyl-carrier-protein] synthase I (EC 2.3.1.41); beta-ketoacyl-[acyl-carrier-protein] synthase II (EC 2.3.1.179). Genes: fabF (HUW48_19695, A0A7L7LBA4), fabF (HUW48_23985, A0A7L7LEE9)
  a fatty acyl-[ACP] + malonyl-[ACP] + H(+) = a 3-oxoacyl-[ACP] + holo-[ACP] + CO2 [RHEA:22836]
  (9Z)-hexadecenoyl-[ACP] + malonyl-[ACP] + H(+) = 3-oxo-(11Z)-octadecenoyl-[ACP] + holo-[ACP] + CO2 [RHEA:55040]
Other members. Genes: accB (HUW48_07475, A0A7L7L503), acpP (HUW48_19700, A0A7L7LBH5)
